A KEGG organism pathway
Organism: Muscardinus avellanarius (hazel dormouse)
The steps and any description are KEGG's general ones. This genome's genes are matched to them by orthology.
Only part of this genome's gene assignments is listed here.

## Reaction sequence 1 (genes listed for only part of it)
1. Pregnenolone => 17alpha-Hydroxypregnenolone. Reaction R03783.
2. 17alpha-Hydroxypregnenolone => Dehydroepiandrosterone. Reaction R08517.
3. Dehydroepiandrosterone => Androstenedione. Reaction R01837.
4. Androstenedione <=> Testosterone. Testosterone + NAD+ <=> Androstenedione + NADH + H+ (R01836, EC 1.1.1.51). Catalysed by aldo-keto reductase family 1 member C3: LOC308277734 (308277734). Alternatively: Testosterone + NADP+ <=> Androstenedione + NADPH + H+ (R01838, EC 1.1.1.51). Catalysed by aldo-keto reductase family 1 member C3: LOC308277734.
5. Testosterone => Dihydrotestosterone. Dihydrotestosterone + NADP+ <=> Testosterone + NADPH + H+ (R02497, EC 1.3.1.22). Catalysed by 3-oxo-5-alpha-steroid 4-dehydrogenase 2: SRD5A2 (308274193); 3-oxo-5-alpha-steroid 4-dehydrogenase 3 / polyprenol reductase: SRD5A3 (308263962).

## Further reactions
- Androsterone => Androstan-3alpha,17beta-diol. Androstan-3alpha,17beta-diol + NAD+ <=> Androsterone + NADH + H+ (R13039, EC 1.1.1.51, 1.1.1.-). Catalysed by aldo-keto reductase family 1 member C3: LOC308277734; hydroxysteroid 17beta dehydrogenase 11: HSD17B11 (308264068).
- Androsterone => Androstan-3alpha,17beta-diol. Androsterone + NADPH + H+ <=> Androstan-3alpha,17beta-diol + NADP+ (R13219, EC 1.1.1.51). Catalysed by aldo-keto reductase family 1 member C3: LOC308277734.
- 11-Deoxycorticosterone => 5alpha-Dihydrodeoxycorticosterone. 11-Deoxycorticosterone + NADPH + H+ <=> 5alpha-Dihydrodeoxycorticosterone + NADP+ (R08954, EC 1.3.1.22). Catalysed by 3-oxo-5-alpha-steroid 4-dehydrogenase 2: SRD5A2; 3-oxo-5-alpha-steroid 4-dehydrogenase 3 / polyprenol reductase: SRD5A3.
- 5alpha-Dihydrodeoxycorticosterone => Allotetrahydrodeoxycorticosterone. 5alpha-Dihydrodeoxycorticosterone + NADPH + H+ <=> Allotetrahydrodeoxycorticosterone + NADP+ (R08955, EC 1.1.1.213). Catalysed by aldo-keto reductase family 1 member C3: LOC308277734.
- 11beta-Hydroxyandrost-4-ene-3,17-dione => 11beta,17beta-Dihydroxy-4-androsten-3-one. 11beta,17beta-Dihydroxy-4-androsten-3-one + NAD+ <=> 11beta-Hydroxyandrost-4-ene-3,17-dione + NADH + H+ (R08945, EC 1.1.1.62). Catalysed by 17beta-estradiol 17-dehydrogenase: HSD17B1 (308275718).
- 11beta-Hydroxyandrost-4-ene-3,17-dione => 11beta,17beta-Dihydroxy-4-androsten-3-one. 11beta,17beta-Dihydroxy-4-androsten-3-one + NADP+ <=> 11beta-Hydroxyandrost-4-ene-3,17-dione + NADPH + H+ (R08980, EC 1.1.1.62). Catalysed by 17beta-estradiol 17-dehydrogenase: HSD17B1.
- Androstenedione => 5alpha-Androstane-3,17-dione. 5alpha-Androstane-3,17-dione + NADP+ <=> Androstenedione + NADPH + H+ (R10242, EC 1.3.1.22). Catalysed by 3-oxo-5-alpha-steroid 4-dehydrogenase 2: SRD5A2; 3-oxo-5-alpha-steroid 4-dehydrogenase 3 / polyprenol reductase: SRD5A3.
- 5alpha-Androstane-3,17-dione => Dihydrotestosterone. 5alpha-Androstane-3,17-dione + NADPH + H+ <=> Dihydrotestosterone + NADP+ (R13220, EC 1.1.1.51). Catalysed by aldo-keto reductase family 1 member C3: LOC308277734.
- 5alpha-Androstane-3,17-dione => Dihydrotestosterone. 5alpha-Androstane-3,17-dione + NADH + H+ <=> Dihydrotestosterone + NAD+ (R13221, EC 1.1.1.51). Catalysed by aldo-keto reductase family 1 member C3: LOC308277734.
- Progesterone => 5alpha-Pregnane-3,20-dione. 5alpha-Pregnane-3,20-dione + NADP+ <=> Progesterone + NADPH + H+ (R02208, EC 1.3.1.22). Catalysed by 3-oxo-5-alpha-steroid 4-dehydrogenase 2: SRD5A2; 3-oxo-5-alpha-steroid 4-dehydrogenase 3 / polyprenol reductase: SRD5A3.
- 5alpha-Pregnane-3,20-dione => Allopregnanolone. 5alpha-Pregnane-3,20-dione + NADPH + H+ <=> Allopregnanolone + NADP+ (R08957, EC 1.1.1.213). Catalysed by aldo-keto reductase family 1 member C3: LOC308277734.
- 5alpha-Pregnan-20alpha-ol-3-one => 5alpha-Pregnane-3alpha,20alpha-diol. 5alpha-Pregnan-20alpha-ol-3-one + NADPH + H+ <=> 5alpha-Pregnane-3alpha,20alpha-diol + NADP+ (R08960, EC 1.1.1.213). Catalysed by aldo-keto reductase family 1 member C3: LOC308277734.
- Dehydroepiandrosterone => Androstenediol. Androstenediol + NAD+ <=> Dehydroepiandrosterone + NADH + H+ (R03406, EC 1.1.1.51). Catalysed by aldo-keto reductase family 1 member C3: LOC308277734.
- Estradiol-17beta <=> Estrone. Estradiol-17beta + NAD+ <=> Estrone + NADH + H+ (R02352, EC 1.1.1.51, 1.1.1.62). Catalysed by 17beta-estradiol 17-dehydrogenase: HSD17B1; aldo-keto reductase family 1 member C3: LOC308277734.
- 2-Hydroxyestrone => 2-Methoxyestrone. 2-Hydroxyestrone + S-Adenosyl-L-methionine <=> 2-Methoxyestrone + S-Adenosyl-L-homocysteine (R04762, EC 2.1.1.6). Catalysed by catechol O-methyltransferase: LOC308262936 (308262936), LOC308278122 (308278122), LOC308278221 (308278221).
- Estradiol-17beta <=> Estrone. Estradiol-17beta + NADP+ <=> Estrone + NADPH + H+ (R02353, EC 1.1.1.51, 1.1.1.62). Catalysed by 17beta-estradiol 17-dehydrogenase: HSD17B1; aldo-keto reductase family 1 member C3: LOC308277734.
- Estradiol-17beta => 2-Hydroxyestradiol. Estradiol-17beta + H+ + Oxygen + NADH <=> 2-Hydroxyestradiol + NAD+ + H2O (R03088, EC 1.14.14.1). Catalysed by cytochrome P450 family 1 subfamily B1: CYP1B1 (308273886).
- 2-Hydroxyestradiol => 2-Methoxy-17beta-estradiol. 2-Hydroxyestradiol + S-Adenosyl-L-methionine <=> 2-Methoxy-17beta-estradiol + S-Adenosyl-L-homocysteine (R04764, EC 2.1.1.6). Catalysed by catechol O-methyltransferase: LOC308262936, LOC308278122, LOC308278221.
- Estriol <=> 16alpha-Hydroxyestrone. Estriol + NAD+ <=> 16alpha-Hydroxyestrone + NADH + H+ (R04681, EC 1.1.1.62). Catalysed by 17beta-estradiol 17-dehydrogenase: HSD17B1.
- Estriol <=> 16alpha-Hydroxyestrone. Estriol + NADP+ <=> 16alpha-Hydroxyestrone + NADPH + H+ (R04682, EC 1.1.1.62). Catalysed by 17beta-estradiol 17-dehydrogenase: HSD17B1.
- Estradiol-17beta => 2-Hydroxyestradiol. Estradiol-17beta + H+ + Oxygen + NADPH <=> 2-Hydroxyestradiol + NADP+ + H2O (R03090, EC 1.14.14.1). Catalysed by cytochrome P450 family 1 subfamily B1: CYP1B1.
- Dehydroepiandrosterone => Androstenediol. Androstenediol + NADP+ <=> Dehydroepiandrosterone + NADPH + H+ (R03407, EC 1.1.1.51). Catalysed by aldo-keto reductase family 1 member C3: LOC308277734.
- Dehydroepiandrosterone => 7alpha-Hydroxydehydroepiandrosterone. Dehydroepiandrosterone + Oxygen + [Reduced NADPH---hemoprotein reductase] <=> 7alpha-Hydroxydehydroepiandrosterone + [Oxidized NADPH---hemoprotein reductase] + H2O (R08961, EC 1.14.14.23). Catalysed by cholesterol 7alpha-monooxygenase: CYP7A1 (308261879).

Name of this pathway: Steroid hormone biosynthesis - Muscardinus avellanarius (hazel dormouse)
KEGG pathway mave00140
Class: Metabolism > Lipid metabolism

Steroid hormones derived from cholesterol are a class of biologically active compounds in vertebrates. The cholesterol side-chain cleavage enzyme CYP11A1 catalyzes conversion of cholesterol, a C27 compound, to the first C21 steroid, pregnenolone, which is converted by a bifunctional enzyme complex to the gestagen hormone, progesterone. Pregnenolone and progesterone are the starting materials for the three groups of steroids: C21 steroids of glucocorticoids and mineralocorticoids, C19 steroids of androgens, and C18 steroids of estrogens. (i) Progesterone is converted by hydroxylations at carbons 21 and 11 to corticosterone, which is further modified by hydroxylation and oxydoreduction at carbon 18 to yield aldosterone, a mineralcorticoid. Cortisol, the main glucocorticoid, is formed from 17alpha-hydroxyprogesterone with 11-deoxycortisol as an intermediate. (ii) Male hormone testosterone is formed from pregnenolone by two pathways, delta5 pathway via dehydroepiandrosterone and delta4 pathway via androstenedione. The enzyme CYP17A1 is responsible for the 17,20 lyase and 17alpha-hydroxylase activities in respective pathways. (iii) Female hormones estrone and estradiol are formed from testosterone and 4-androstene-3,17-dione by oxidative removal of the C19 methyl group and subsequent aromatization of ring A. In addition to these three groups, recent studies show that there is another group, termed neurosteroids, synthesized in the brain rather than the peripheral endocrine gland.
